Pyrimidine salvage in Imperialibacter roseus P4T

Genome GCF_032999765.1 (Bacteroidota); 9 of 11 orthologous groups present.

- Cdd, Cytidine deaminase (COG0295; EC 3.5.4.5): RT717_RS05830 (WP_317490799.1, 167 aa)
  (1) cytidine + H2O + H(+) = uridine + NH4(+). (2) 2'-deoxycytidine + H2O + H(+) = 2'-deoxyuridine + NH4(+)
- Upp, Uracil phosphoribosyltransferase (COG0035; EC 2.4.2.9): RT717_RS27205 (WP_317489464.1, 226 aa)
  UMP + diphosphate = 5-phospho-alpha-D-ribose 1-diphosphate + uracil
- PyrR, Uracil phosphoribosyltransferase (COG2065; EC 2.4.2.9): RT717_RS00080 (WP_317489707.1, 183 aa), RT717_RS21040 (WP_317488323.1, 173 aa)
  UMP + diphosphate = 5-phospho-alpha-D-ribose 1-diphosphate + uracil
- Udk, Uridine kinase (COG0572; EC 2.7.1.48): RT717_RS22195 (WP_317488543.1, 209 aa)
  (1) uridine + ATP = UMP + ADP + H(+). (2) cytidine + ATP = CMP + ADP + H(+)
- NrdB, Ribonucleotide reductase beta subunit (COG0208; EC 1.17.4.1): RT717_RS26550 (WP_317489347.1, 328 aa)
  a 2'-deoxyribonucleoside 5'-diphosphate + [thioredoxin]-disulfide + H2O = a ribonucleoside 5'-diphosphate + [thioredoxin]-dithiol
- NrdA, Ribonucleotide reductase alpha subunit (COG0209; EC 1.17.4.1): RT717_RS18235 (WP_317487816.1, 616 aa), RT717_RS26555 (WP_317489348.1, 792 aa)
  a 2'-deoxyribonucleoside 5'-diphosphate + [thioredoxin]-disulfide + H2O = a ribonucleoside 5'-diphosphate + [thioredoxin]-dithiol
- Tdk, Thymidine kinase (COG1435; EC 2.7.1.21): RT717_RS24520 (WP_317488971.1, 199 aa)
  thymidine + ATP = dTMP + ADP + H(+)
- Udp, Uridine phosphorylase (COG2820; EC 2.4.2.3): RT717_RS03130 (WP_317490286.1, 285 aa)
  uridine + phosphate = alpha-D-ribose 1-phosphate + uracil
- URH1, Pyrimidine-specific ribonucleoside hydrolase (COG1957; EC 3.2.2.8): RT717_RS01960 (WP_317490063.1, 331 aa)
  a pyrimidine ribonucleoside + H2O = a pyrimidine nucleobase + D-ribose
Not found in this genome: SsnA (COG0402), DeoA (COG0213)
